IMP biosynthesis via salvage pathway in Rhodothermus profundi

Class: Purine metabolism. Proteins placed by automatic annotation (unreviewed entries).

Sub-pathway: IMP from hypoxanthine
Step 1 of 1: hypoxanthine phosphoribosyltransferase (EC 2.4.2.8). Genes: SAMN04488087_2352 (A0A1M6WMI9)
  GMP + diphosphate = guanine + 5-phospho-alpha-D-ribose 1-diphosphate [RHEA:25424]
  IMP + diphosphate = hypoxanthine + 5-phospho-alpha-D-ribose 1-diphosphate [RHEA:17973]
